UMP biosynthesis via salvage pathway in Helianthus annuus

Class: Pyrimidine metabolism. Proteins placed by automatic annotation (unreviewed entries).

Sub-pathway: UMP from uridine
Step 1 of 1: uridine/cytidine kinase (EC 2.7.1.48). Genes: UKL4 (HannXRQ_Chr13g0408301, A0A251SU47), UKL2 (HannXRQ_Chr07g0198281, A0A251UDE7)
  uridine + ATP = UMP + ADP + H(+) [RHEA:16825]
  cytidine + ATP = CMP + ADP + H(+) [RHEA:24674]
Step 1 of 1: uridine/cytidine kinase (EC 2.7.1.48). Genes: ATUK (HannXRQ_Chr14g0450681, A0A251SJ70), HannXRQ_Chr05g0160261 (A0A251UTB8), HannXRQ_Chr03g0080441 (A0A251V8C1)
  cytidine + ATP = CMP + ADP + H(+) [RHEA:24674]
  uridine + ATP = UMP + ADP + H(+) [RHEA:16825]

Not placed at a step:
Other members. Genes: UKL5 (HannXRQ_Chr17g0548671, A0A251RPG7), UPP (HannXRQ_Chr06g0177411, A0A251UIV3), HannXRQ_Chr04g0124581 (A0A251V2X8)
